Glutathione metabolism - Helicobacter winghamensis
KEGG pathway hwi00480
Organism: Helicobacter winghamensis (Prokaryotes > Bacteria > Campylobacterota > Helicobacter)
The steps and any description are KEGG's general ones. This genome's genes are matched to them by orthology.
Class: Metabolism > Metabolism of other amino acids

Reactions
- Cys-Gly => Glycine + L-Cysteine. Cys-Gly + H2O <=> L-Cysteine + Glycine (R00899, EC 3.4.11.1, 3.4.13.-). Catalysed by leucyl aminopeptidase: A0Z60_05085; dipeptidase D: A0Z60_07255.
- R-S-Cysteinylglycine => S-Substituted L-cysteine + Glycine. R-S-Cysteinylglycine + H2O <=> S-Substituted L-cysteine + Glycine (R04951, EC 3.4.11.1, 3.4.13.-). Catalysed by leucyl aminopeptidase: A0Z60_05085; dipeptidase D: A0Z60_07255.
- NADP+ => NADPH. Isocitrate + NADP+ <=> 2-Oxoglutarate + CO2 + NADPH + H+ (R00267, EC 1.1.1.42). Catalysed by isocitrate dehydrogenase: A0Z60_06515.
- Putrescine => Spermidine. S-Adenosylmethioninamine + Putrescine <=> 5'-Methylthioadenosine + Spermidine (R01920, EC 2.5.1.16). Catalysed by spermidine synthase: A0Z60_07240.
- Cadaverine => Aminopropylcadaverine. S-Adenosylmethioninamine + Cadaverine <=> 5'-Methylthioadenosine + Aminopropylcadaverine (R08359, EC 2.5.1.16). Catalysed by spermidine synthase: A0Z60_07240.

Compounds on the reference map, across all species
NADPH; NADP+; Acetyl-CoA; L-Glutamate; Glycine; Glutathione; Ascorbate; L-Ornithine; L-Cysteine; Glutathione disulfide; Putrescine; L-Amino acid; Spermidine; gamma-L-Glutamyl-L-cysteine; Spermine; RX; Cys-Gly; Cadaverine; 5-Oxoproline; Trypanothione; R-S-Glutathione; Trypanothione disulfide; Bis-gamma-glutamylcystine; (5-L-Glutamyl)-L-amino acid; Dehydroascorbate; S-Substituted L-cysteine; S-Substituted N-acetyl-L-cysteine; R-S-Cysteinylglycine; Glutathionylspermidine; Glutathionylspermine; Bis(glutathionyl)spermine; Bis(glutathionyl)spermine disulfide; Aminopropylcadaverine; Glutathionylaminopropylcadaverine; Homotrypanothione; Homotrypanothione disulfide; Tryparedoxin; Tryparedoxin disulfide

Related pathways
- Arginine biosynthesis; Alanine, aspartate and glutamate metabolism; Cysteine and methionine metabolism; Taurine and hypotaurine metabolism; Cyanoamino acid metabolism
